Urate degradation in Rubrivivax gelatinosus IL144

Class: Purine metabolism. Proteins placed by automatic annotation (unreviewed entries).

Other members. Genes: RGE_39840 (I0HWD3)
